EMBL GEMs Arenitalea lutea P7 3 5: Cell Envelope Biosynthesis
Organism: Arenitalea lutea P7 3 5
120 reactions and 37 genes.
The model file names no subsystems; reactions are grouped by the subsystem or pathway that their identifiers have in BiGG, VMH, KEGG or MetaCyc, so a group may be only a fragment of its pathway.

- Acetoacetyl-ACP + H+ + Nicotinamide adenine dinucleotide phosphate - reduced <-> (3R)-3-Hydroxyacyl-[acyl-carrier protein] + Nicotinamide adenine dinucleotide phosphate in the cytosol. 3-oxoacyl-[acyl-carrier-protein] reductase (n-C4:0) (EC 1.1.1.100), encoded by WP_019386674.1 or WP_019388626.1 or WP_019388808.1 or WP_026009981.1.
- (3R)-3-Hydroxyacyl-[acyl-carrier protein] -> But-2-enoyl-[acyl-carrier protein] + H2O in the cytosol. 3-hydroxyacyl-[acyl-carrier-protein] dehydratase (n-C4:0) (EC 4.2.1.58), no gene assigned.
- But-2-enoyl-[acyl-carrier protein] + H+ + Nicotinamide adenine dinucleotide - reduced -> Butyryl-ACP (n-C4:0ACP) + Nicotinamide adenine dinucleotide in the cytosol. Enoyl-[acyl-carrier-protein] reductase (NADH) (n-C4:0) (EC 2.3.1.-), encoded by WP_019386572.1 or WP_019386596.1.
- Butyryl-ACP (n-C4:0ACP) + H+ + Malonyl-[acyl-carrier protein] -> 3-Oxohexanoyl-[acyl-carrier protein] + Acyl carrier protein + CO2 in the cytosol. 3-oxoacyl-[acyl-carrier-protein] synthase (n-C6:0) (EC 2.3.1.86), encoded by WP_019386858.1 or WP_019386904.1.
- 3-Oxohexanoyl-[acyl-carrier protein] + H+ + Nicotinamide adenine dinucleotide phosphate - reduced <-> (R)-3-Hydroxyhexanoyl-[acyl-carrier protein] + Nicotinamide adenine dinucleotide phosphate in the cytosol. 3-oxoacyl-[acyl-carrier-protein] reductase (n-C6:0) (EC 2.3.1.86), encoded by WP_019386674.1 or WP_019388626.1 or WP_019388808.1 or WP_026009981.1.
- (R)-3-Hydroxyhexanoyl-[acyl-carrier protein] -> H2O + Trans-Hex-2-enoyl-[acyl-carrier protein] in the cytosol. 3-hydroxyacyl-[acyl-carrier-protein] dehydratase (n-C6:0) (EC 4.2.1.59), no gene assigned.
- H+ + Nicotinamide adenine dinucleotide - reduced + Trans-Hex-2-enoyl-[acyl-carrier protein] -> Hexanoyl-ACP (n-C6:0ACP) + Nicotinamide adenine dinucleotide in the cytosol. Enoyl-[acyl-carrier-protein] reductase (NADH) (n-C6:0) (EC 2.3.1.-), encoded by WP_019386572.1 or WP_019386596.1.
- H+ + Hexanoyl-ACP (n-C6:0ACP) + Malonyl-[acyl-carrier protein] -> 3-Oxooctanoyl-[acyl-carrier protein] + Acyl carrier protein + CO2 in the cytosol. 3-oxoacyl-[acyl-carrier-protein] synthase (n-C8:0) (EC 2.3.1.86), encoded by WP_019386858.1 or WP_019386904.1.
- 3-Oxooctanoyl-[acyl-carrier protein] + H+ + Nicotinamide adenine dinucleotide phosphate - reduced <-> (R)-3-Hydroxyoctanoyl-[acyl-carrier protein] + Nicotinamide adenine dinucleotide phosphate in the cytosol. 3-oxoacyl-[acyl-carrier-protein] reductase (n-C8:0) (EC 2.3.1.86), encoded by WP_019386674.1 or WP_019388626.1 or WP_019388808.1 or WP_026009981.1.
- (R)-3-Hydroxyoctanoyl-[acyl-carrier protein] -> H2O + Trans-Oct-2-enoyl-[acyl-carrier protein] in the cytosol. 3-hydroxyacyl-[acyl-carrier-protein] dehydratase (n-C8:0) (EC 4.2.1.59), no gene assigned.
- H+ + Nicotinamide adenine dinucleotide - reduced + Trans-Oct-2-enoyl-[acyl-carrier protein] -> Nicotinamide adenine dinucleotide + Octanoyl-ACP (n-C8:0ACP) in the cytosol. Enoyl-[acyl-carrier-protein] reductase (NADH) (n-C8:0) (EC 2.3.1.-), encoded by WP_019386572.1 or WP_019386596.1.
- H+ + Malonyl-[acyl-carrier protein] + Octanoyl-ACP (n-C8:0ACP) -> 3-Oxodecanoyl-[acyl-carrier protein] + Acyl carrier protein + CO2 in the cytosol. 3-oxoacyl-[acyl-carrier-protein] synthase (n-C10:0) (EC 2.3.1.86), encoded by WP_019386858.1 or WP_019386904.1.
- 3-Oxodecanoyl-[acyl-carrier protein] + H+ + Nicotinamide adenine dinucleotide phosphate - reduced <-> (R)-3-Hydroxydecanoyl-[acyl-carrier protein] + Nicotinamide adenine dinucleotide phosphate in the cytosol. 3-oxoacyl-[acyl-carrier-protein] reductase (n-C10:0) (EC 2.3.1.86), encoded by WP_019386674.1 or WP_019388626.1 or WP_019388808.1 or WP_026009981.1.
- (R)-3-Hydroxydecanoyl-[acyl-carrier protein] -> H2O + Trans-Dec-2-enoyl-[acyl-carrier protein] in the cytosol. 3-hydroxyacyl-[acyl-carrier-protein] dehydratase (n-C10:0) (EC 4.2.1.59), no gene assigned.
- H+ + Nicotinamide adenine dinucleotide - reduced + Trans-Dec-2-enoyl-[acyl-carrier protein] -> Decanoyl-ACP (n-C10:0ACP) + Nicotinamide adenine dinucleotide in the cytosol. Enoyl-[acyl-carrier-protein] reductase (NADH) (n-C10:0) (EC 2.3.1.-), encoded by WP_019386572.1 or WP_019386596.1.
- Decanoyl-ACP (n-C10:0ACP) + H+ + Malonyl-[acyl-carrier protein] -> 3-Oxododecanoyl-[acyl-carrier protein] + Acyl carrier protein + CO2 in the cytosol. 3-oxoacyl-[acyl-carrier-protein] synthase (n-C12:0) (EC 2.3.1.86), encoded by WP_019386858.1 or WP_019386904.1.
- 3-Oxododecanoyl-[acyl-carrier protein] + H+ + Nicotinamide adenine dinucleotide phosphate - reduced <-> (R)-3-Hydroxydodecanoyl-[acyl-carrier protein] + Nicotinamide adenine dinucleotide phosphate in the cytosol. 3-oxoacyl-[acyl-carrier-protein] reductase (n-C12:0) (EC 2.3.1.86), encoded by WP_019386674.1 or WP_019388626.1 or WP_019388808.1 or WP_026009981.1.
- (R)-3-Hydroxydodecanoyl-[acyl-carrier protein] -> H2O + Trans-Dodec-2-enoyl-[acyl-carrier protein] in the cytosol. 3-hydroxyacyl-[acyl-carrier-protein] dehydratase (n-C12:0) (EC 4.2.1.59), no gene assigned.
- H+ + Nicotinamide adenine dinucleotide - reduced + Trans-Dodec-2-enoyl-[acyl-carrier protein] -> Dodecanoyl-ACP (n-C12:0ACP) + Nicotinamide adenine dinucleotide in the cytosol. Enoyl-[acyl-carrier-protein] reductase (NADH) (n-C12:0) (EC 2.3.1.-), encoded by WP_019386572.1 or WP_019386596.1.
- Dodecanoyl-ACP (n-C12:0ACP) + H+ + Malonyl-[acyl-carrier protein] -> 3-Oxotetradecanoyl-[acyl-carrier protein] + Acyl carrier protein + CO2 in the cytosol. 3-oxoacyl-[acyl-carrier-protein] synthase (n-C14:0) (EC 2.3.1.86), encoded by WP_019386858.1 or WP_019386904.1.
- 3-Oxotetradecanoyl-[acyl-carrier protein] + H+ + Nicotinamide adenine dinucleotide phosphate - reduced <-> (R)-3-Hydroxytetradecanoyl-[acyl-carrier protein] + Nicotinamide adenine dinucleotide phosphate in the cytosol. 3-oxoacyl-[acyl-carrier-protein] reductase (n-C14:0) (EC 2.3.1.86), encoded by WP_019386674.1 or WP_019388626.1 or WP_019388808.1 or WP_026009981.1.
- (R)-3-Hydroxytetradecanoyl-[acyl-carrier protein] -> H2O + Trans-Tetradec-2-enoyl-[acyl-carrier protein] in the cytosol. 3-hydroxyacyl-[acyl-carrier-protein] dehydratase (n-C14:0) (EC 4.2.1.59), no gene assigned.
- H+ + Nicotinamide adenine dinucleotide - reduced + Trans-Tetradec-2-enoyl-[acyl-carrier protein] -> Myristoyl-ACP (n-C14:0ACP) + Nicotinamide adenine dinucleotide in the cytosol. Enoyl-[acyl-carrier-protein] reductase (NADH) (n-C14:0) (EC 2.3.1.-), encoded by WP_019386572.1 or WP_019386596.1.
- H+ + Malonyl-[acyl-carrier protein] + Myristoyl-ACP (n-C14:0ACP) -> 3-Oxohexadecanoyl-[acyl-carrier protein] + Acyl carrier protein + CO2 in the cytosol. 3-oxoacyl-[acyl-carrier-protein] synthase (n-C16:0) (EC 2.3.1.86), encoded by WP_019386858.1 or WP_019386904.1.
- 3-Oxohexadecanoyl-[acyl-carrier protein] + H+ + Nicotinamide adenine dinucleotide phosphate - reduced <-> R-3-hydroxypalmitoyl-[acyl-carrier protein] + Nicotinamide adenine dinucleotide phosphate in the cytosol. 3-oxoacyl-[acyl-carrier-protein] reductase (n-C16:0) (EC 2.3.1.86), encoded by WP_019386674.1 or WP_019388626.1 or WP_019388808.1 or WP_026009981.1.
- R-3-hydroxypalmitoyl-[acyl-carrier protein] -> H2O + Trans-Hexadec-2-enoyl-[acyl-carrier protein] in the cytosol. 3-hydroxyacyl-[acyl-carrier-protein] dehydratase (n-C16:0) (EC 4.2.1.59), no gene assigned.
- H+ + Nicotinamide adenine dinucleotide - reduced + Trans-Hexadec-2-enoyl-[acyl-carrier protein] -> Nicotinamide adenine dinucleotide + Palmitoyl-ACP (n-C16:0ACP) in the cytosol. Enoyl-[acyl-carrier-protein] reductase (NADH) (n-C16:0) (EC 1.3.1.9), encoded by WP_019386572.1 or WP_019386596.1.
- H+ + Malonyl-[acyl-carrier protein] + Palmitoyl-ACP (n-C16:0ACP) -> 3-Oxooctadecanoyl-[acyl-carrier protein] + Acyl carrier protein + CO2 in the cytosol. 3-oxoacyl-[acyl-carrier-protein] synthase (n-C18:0) (EC 2.3.1.41), encoded by WP_019386858.1 or WP_019386904.1.
- 3-Oxooctadecanoyl-[acyl-carrier protein] + H+ + Nicotinamide adenine dinucleotide phosphate - reduced <-> (R)-3-Hydroxyoctadecanoyl-[acyl-carrier protein] + Nicotinamide adenine dinucleotide phosphate in the cytosol. 3-oxoacyl-[acyl-carrier-protein] reductase (n-C18:0) (EC 1.1.1.100), encoded by WP_019386674.1 or WP_019388626.1 or WP_019388808.1 or WP_026009981.1.
- (R)-3-Hydroxyoctadecanoyl-[acyl-carrier protein] -> H2O + Trans-octadec-2-enoyl-[acyl-carrier protein] in the cytosol. 3-hydroxyacyl-[acyl-carrier-protein] dehydratase (n-C18:0) (EC 4.2.1.61), no gene assigned.
- H+ + Nicotinamide adenine dinucleotide - reduced + Trans-octadec-2-enoyl-[acyl-carrier protein] -> Nicotinamide adenine dinucleotide + Octadecanoyl-ACP (n-C18:0ACP) in the cytosol. Enoyl-[acyl-carrier-protein] reductase (NADH) (n-C18:0) (EC 1.3.1.9), encoded by WP_019386572.1 or WP_019386596.1.
- H+ + Nicotinamide adenine dinucleotide phosphate - reduced + Trans-octadec-2-enoyl-[acyl-carrier protein] -> Nicotinamide adenine dinucleotide phosphate + Octadecanoyl-ACP (n-C18:0ACP) in the cytosol. Enoyl-[acyl-carrier-protein] reductase (NADPH) (n-C18:0) (EC 1.3.1.10), encoded by WP_019386596.1.
- Acyl carrier protein + ATP + Tetradecanoate (n-C14:0) -> AMP + Myristoyl-ACP (n-C14:0ACP) + Diphosphate in the cytosol. Acyl-[acyl-carrier-protein] synthetase (n-C14:0) (EC 6.2.1.20), no gene assigned.
- H2O + Myristoyl-ACP (n-C14:0ACP) -> Acyl carrier protein + H+ + Tetradecanoate (n-C14:0) in the cytosol. Fatty-acyl-ACP hydrolase (EC 3.1.2.14), encoded by WP_019387484.1.
- Acyl carrier protein + ATP + Tetradecenoate (n-C14:1) -> AMP + Diphosphate + Cis-tetradec-7-enoyl-[acyl-carrier protein] (n-C14:1) in the cytosol. Acyl-[acyl-carrier-protein] synthetase  (n-C14:1) (EC 6.2.1.20), no gene assigned.
- H+ + Malonyl-[acyl-carrier protein] + Cis-tetradec-7-enoyl-[acyl-carrier protein] (n-C14:1) -> 3-oxo-cis-palm-9-eoyl-[acyl-carrier protein] + Acyl carrier protein + CO2 in the cytosol. 3-oxoacyl-[acyl-carrier-protein] synthase (n-C16:1) (EC 2.3.1.41), encoded by WP_019386858.1 or WP_019386904.1.
- 3-oxo-cis-palm-9-eoyl-[acyl-carrier protein] + H+ + Nicotinamide adenine dinucleotide phosphate - reduced -> (R)-3-hydroxy-cis-palm-9-eoyl-[acyl-carrier protein] + Nicotinamide adenine dinucleotide phosphate in the cytosol. 3-oxoacyl-[acyl-carrier-protein] reductase (n-C16:1) (EC 1.1.1.100), encoded by WP_019386674.1 or WP_019388626.1 or WP_019388808.1 or WP_026009981.1.
- (R)-3-hydroxy-cis-palm-9-eoyl-[acyl-carrier protein] -> H2O + Trans-3-cis-9-palmitoleoyl-[acyl-carrier protein] in the cytosol. 3-hydroxyacyl-[acyl-carrier-protein] dehydratase (n-C16:1) (EC 4.2.1.61), no gene assigned.
- H+ + Nicotinamide adenine dinucleotide - reduced + Trans-3-cis-9-palmitoleoyl-[acyl-carrier protein] -> Cis-hexadec-9-enoyl-[acyl-carrier protein] (n-C16:1) + Nicotinamide adenine dinucleotide in the cytosol. Enoyl-[acyl-carrier-protein] reductase (NADH) (n-C16:1) (EC 1.3.1.9), encoded by WP_019386572.1 or WP_019386596.1.
- H+ + Cis-hexadec-9-enoyl-[acyl-carrier protein] (n-C16:1) + Malonyl-[acyl-carrier protein] -> 3-oxo-cis-vacc-11-enoyl-[acyl-carrier protein] + Acyl carrier protein + CO2 in the cytosol. 3-oxoacyl-[acyl-carrier-protein] synthase (n-C18:1) (EC 2.3.1.179), encoded by WP_019386858.1 or WP_019386904.1.
- 3-oxo-cis-vacc-11-enoyl-[acyl-carrier protein] + H+ + Nicotinamide adenine dinucleotide phosphate - reduced -> (R)-3-hydroxy-cis-vacc-11-enoyl-[acyl-carrier protein] + Nicotinamide adenine dinucleotide phosphate in the cytosol. 3-oxoacyl-[acyl-carrier-protein] reductase (n-C18:1) (EC 1.1.1.100), encoded by WP_019386674.1 or WP_019388626.1 or WP_019388808.1 or WP_026009981.1.
- (R)-3-hydroxy-cis-vacc-11-enoyl-[acyl-carrier protein] -> H2O + Trans-3-cis-11-vacceoyl-[acyl-carrier protein] in the cytosol. 3-hydroxyacyl-[acyl-carrier-protein] dehydratase (n-C18:1) (EC 4.2.1.61), no gene assigned.
- H+ + Nicotinamide adenine dinucleotide - reduced + Trans-3-cis-11-vacceoyl-[acyl-carrier protein] -> Nicotinamide adenine dinucleotide + Cis-octadec-11-enoyl-[acyl-carrier protein] (n-C18:1) in the cytosol. Enoyl-[acyl-carrier-protein] reductase (NADH) (n-C18:1) (EC 1.3.1.9), encoded by WP_019386572.1 or WP_019386596.1.
- H+ + Nicotinamide adenine dinucleotide phosphate - reduced + Trans-3-cis-11-vacceoyl-[acyl-carrier protein] -> Nicotinamide adenine dinucleotide phosphate + Cis-octadec-11-enoyl-[acyl-carrier protein] (n-C18:1) in the cytosol. Enoyl-[acyl-carrier-protein] reductase (NADPH) (n-C18:1) (EC 1.3.1.10), encoded by WP_019386596.1.
- Acyl carrier protein + ATP + Hexadecenoate (n-C16:1) -> AMP + Cis-hexadec-9-enoyl-[acyl-carrier protein] (n-C16:1) + Diphosphate in the cytosol. Acyl-[acyl-carrier-protein] synthetase  (n-C16:1), no gene assigned.
- H2O + Cis-hexadec-9-enoyl-[acyl-carrier protein] (n-C16:1) -> Acyl carrier protein + H+ + Hexadecenoate (n-C16:1) in the cytosol. Fatty-acyl-ACP hydrolase (EC 3.1.2.14), encoded by WP_019387484.1.
- Acyl carrier protein + ATP + Dodecanoate (n-C12:0) -> AMP + Dodecanoyl-ACP (n-C12:0ACP) + Diphosphate in the cytosol. Acyl-[acyl-carrier-protein] synthetase  (n-C12:0) (EC 6.2.1.), no gene assigned.
- Dodecanoyl-ACP (n-C12:0ACP) + H2O -> Acyl carrier protein + Dodecanoate (n-C12:0) + H+ in the cytosol. Fatty-acyl-ACP hydrolase (EC 3.1.2.21), encoded by WP_019387484.1.
- Acyl carrier protein + ATP + Decanoate (n-C10:0) -> AMP + Decanoyl-ACP (n-C10:0ACP) + Diphosphate in the cytosol. Acyl-[acyl-carrier-protein] synthetase  (n-C10:0) (EC 6.2.1.20), no gene assigned.
- Decanoyl-ACP (n-C10:0ACP) + H2O -> Acyl carrier protein + Decanoate (n-C10:0) + H+ in the cytosol. Fatty-acyl-ACP hydrolase (EC 3.1.2.21), encoded by WP_019387484.1.
- Acyl carrier protein + ATP + Octanoate (n-C8:0) -> AMP + Octanoyl-ACP (n-C8:0ACP) + Diphosphate in the cytosol. Acyl-[acyl-carrier-protein] synthetase  (n-C8:0) (EC 6.2.1.), no gene assigned.
- H2O + Octanoyl-ACP (n-C8:0ACP) -> Acyl carrier protein + H+ + Octanoate (n-C8:0) in the cytosol. Fatty-acyl-ACP hydrolase (EC 3.1.2.21), encoded by WP_019387484.1.
- H+ + Nicotinamide adenine dinucleotide phosphate - reduced + Trans-3-cis-9-palmitoleoyl-[acyl-carrier protein] -> Cis-hexadec-9-enoyl-[acyl-carrier protein] (n-C16:1) + Nicotinamide adenine dinucleotide phosphate in the cytosol. Enoyl-[acyl-carrier-protein] reductase (NADPH) (n-C16:1) (EC 1.3.1.10), encoded by WP_019386596.1.
- H2O + Cis-tetradec-7-enoyl-[acyl-carrier protein] (n-C14:1) -> Acyl carrier protein + H+ + Tetradecenoate (n-C14:1) in the cytosol. Fatty-acyl-ACP hydrolase (EC 3.1.2.14), encoded by WP_019387484.1.
- H2O + Palmitoyl-ACP (n-C16:0ACP) -> Acyl carrier protein + H+ + Hexadecanoate (n-C16:0) in the cytosol. Fatty-acyl-ACP hydrolase (EC 3.1.2.14), encoded by WP_019387484.1.
- H+ + Nicotinamide adenine dinucleotide phosphate - reduced + Trans-Hexadec-2-enoyl-[acyl-carrier protein] -> Nicotinamide adenine dinucleotide phosphate + Palmitoyl-ACP (n-C16:0ACP) in the cytosol. Enoyl-[acyl-carrier-protein] reductase (NADPH) (n-C16:0) (EC 1.3.1.10), encoded by WP_019386596.1.
- H+ + Nicotinamide adenine dinucleotide phosphate - reduced + Trans-Tetradec-2-enoyl-[acyl-carrier protein] -> Myristoyl-ACP (n-C14:0ACP) + Nicotinamide adenine dinucleotide phosphate in the cytosol. Enoyl-[acyl-carrier-protein] reductase (NADPH) (n-C14:0) (EC 2.3.1.86), encoded by WP_019386596.1.
- H+ + Nicotinamide adenine dinucleotide phosphate - reduced + Trans-Dodec-2-enoyl-[acyl-carrier protein] -> Dodecanoyl-ACP (n-C12:0ACP) + Nicotinamide adenine dinucleotide phosphate in the cytosol. Enoyl-[acyl-carrier-protein] reductase (NADPH) (n-C12:0) (EC 2.3.1.86), encoded by WP_019386596.1.
- H+ + Nicotinamide adenine dinucleotide phosphate - reduced + Trans-Dec-2-enoyl-[acyl-carrier protein] -> Decanoyl-ACP (n-C10:0ACP) + Nicotinamide adenine dinucleotide phosphate in the cytosol. Enoyl-[acyl-carrier-protein] reductase (NADPH) (n-C10:0) (EC 2.3.1.86), encoded by WP_019386596.1.
- Trans-Dec-2-enoyl-[acyl-carrier protein] <-> Cis-dec-3-enoyl-[acyl-carrier protein] (n-C10:1) in the cytosol. Trans-2-decenoyl-ACP isomerase, no gene assigned.
- Cis-dec-3-enoyl-[acyl-carrier protein] (n-C10:1) + H+ + Malonyl-[acyl-carrier protein] -> 3-oxo-cis-dodec-5-enoyl-[acyl-carrier protein] + Acyl carrier protein + CO2 in the cytosol. 3-oxoacyl-[acyl-carrier-protein] synthase (n-C12:1) (EC 2.3.1.41), encoded by WP_019386858.1 or WP_019386904.1.
- 3-oxo-cis-dodec-5-enoyl-[acyl-carrier protein] + H+ + Nicotinamide adenine dinucleotide phosphate - reduced -> (R)-3-hydroxy-cis-dodec-5-enoyl-[acyl-carrier protein] + Nicotinamide adenine dinucleotide phosphate in the cytosol. 3-oxoacyl-[acyl-carrier-protein] reductase (n-C12:1) (EC 1.1.1.100), encoded by WP_019386674.1 or WP_019388626.1 or WP_019388808.1 or WP_026009981.1.
- (R)-3-hydroxy-cis-dodec-5-enoyl-[acyl-carrier protein] -> H2O + Trans-3-cis-5-dodecenoyl-[acyl-carrier protein] in the cytosol. 3-hydroxyacyl-[acyl-carrier-protein] dehydratase (n-C12:1) (EC 4.2.1.61), no gene assigned.
- H+ + Nicotinamide adenine dinucleotide - reduced + Trans-3-cis-5-dodecenoyl-[acyl-carrier protein] -> Cis-dodec-5-enoyl-[acyl-carrier protein] (n-C12:1) + Nicotinamide adenine dinucleotide in the cytosol. Enoyl-[acyl-carrier-protein] reductase (NADH) (n-C12:1) (EC 1.3.1.9), encoded by WP_019386572.1 or WP_019386596.1.
- Cis-dodec-5-enoyl-[acyl-carrier protein] (n-C12:1) + H+ + Malonyl-[acyl-carrier protein] -> 3-oxo-cis-myristol-7-eoyl-[acyl-carrier protein] + Acyl carrier protein + CO2 in the cytosol. 3-oxoacyl-[acyl-carrier-protein] synthase (n-C14:1) (EC 2.3.1.41), encoded by WP_019386858.1 or WP_019386904.1.
- 3-oxo-cis-myristol-7-eoyl-[acyl-carrier protein] + H+ + Nicotinamide adenine dinucleotide phosphate - reduced -> (R)-3-hydroxy-cis-myristol-7-eoyl-[acyl-carrier protein] + Nicotinamide adenine dinucleotide phosphate in the cytosol. 3-oxoacyl-[acyl-carrier-protein] reductase (n-C14:1) (EC 1.1.1.100), encoded by WP_019386674.1 or WP_019388626.1 or WP_019388808.1 or WP_026009981.1.
- (R)-3-hydroxy-cis-myristol-7-eoyl-[acyl-carrier protein] -> H2O + Trans-3-cis-7-myristoleoyl-[acyl-carrier protein] in the cytosol. 3-hydroxyacyl-[acyl-carrier-protein] dehydratase (n-C14:1) (EC 4.2.1.61), no gene assigned.
- H+ + Nicotinamide adenine dinucleotide - reduced + Trans-3-cis-7-myristoleoyl-[acyl-carrier protein] -> Nicotinamide adenine dinucleotide + Cis-tetradec-7-enoyl-[acyl-carrier protein] (n-C14:1) in the cytosol. Enoyl-[acyl-carrier-protein] reductase (NADH) (n-C14:1) (EC 1.3.1.9), encoded by WP_019386572.1 or WP_019386596.1.
- H+ + Nicotinamide adenine dinucleotide phosphate - reduced + Trans-3-cis-7-myristoleoyl-[acyl-carrier protein] -> Nicotinamide adenine dinucleotide phosphate + Cis-tetradec-7-enoyl-[acyl-carrier protein] (n-C14:1) in the cytosol. Enoyl-[acyl-carrier-protein] reductase (NADPH) (n-C14:1) (EC 1.3.1.10), encoded by WP_019386596.1.
- H+ + Nicotinamide adenine dinucleotide phosphate - reduced + Trans-3-cis-5-dodecenoyl-[acyl-carrier protein] -> Cis-dodec-5-enoyl-[acyl-carrier protein] (n-C12:1) + Nicotinamide adenine dinucleotide phosphate in the cytosol. Enoyl-[acyl-carrier-protein] reductase (NADPH) (n-C12:1) (EC 1.3.1.10), encoded by WP_019386596.1.
- H+ + Nicotinamide adenine dinucleotide phosphate - reduced + Trans-Oct-2-enoyl-[acyl-carrier protein] -> Nicotinamide adenine dinucleotide phosphate + Octanoyl-ACP (n-C8:0ACP) in the cytosol. Enoyl-[acyl-carrier-protein] reductase (NADPH) (n-C8:0) (EC 2.3.1.86), encoded by WP_019386596.1.
- H+ + Nicotinamide adenine dinucleotide phosphate - reduced + Trans-Hex-2-enoyl-[acyl-carrier protein] -> Hexanoyl-ACP (n-C6:0ACP) + Nicotinamide adenine dinucleotide phosphate in the cytosol. Enoyl-[acyl-carrier-protein] reductase (NADPH) (n-C6:0) (EC 2.3.1.86), encoded by WP_019386596.1.
- But-2-enoyl-[acyl-carrier protein] + H+ + Nicotinamide adenine dinucleotide phosphate - reduced -> Butyryl-ACP (n-C4:0ACP) + Nicotinamide adenine dinucleotide phosphate in the cytosol. Enoyl-[acyl-carrier-protein] reductase (NADPH) (n-C4:0) (EC 2.3.1.86), encoded by WP_019386596.1.
- 2 D-Alanine + ATP <-> ADP + D-Alanyl-D-alanine + H+ + Phosphate in the cytosol. D-alanine-D-alanine ligase (reversible) (EC 6.3.2.4), encoded by WP_019388833.1.
- D-Alanyl-D-alanine + ATP + UDP-N-acetylmuramoyl-L-alanyl-D-gamma-glutamyl-meso-2,6-diaminopimelate -> ADP + H+ + Phosphate + UDP-N-acetylmuramoyl-L-alanyl-D-glutamyl-meso-2,6-diaminopimeloyl-D-alanyl-D-alanine in the cytosol. UDP-N-acetylmuramoyl-L-alanyl-D-glutamyl-meso-2,6-diaminopimeloyl-D-alanyl-D-alanine synthetase (EC 6.3.2.10), encoded by WP_019386211.1.
- Undecaprenyl phosphate + UDP-N-acetylmuramoyl-L-alanyl-D-glutamyl-meso-2,6-diaminopimeloyl-D-alanyl-D-alanine -> Undecaprenyl-diphospho-N-acetylmuramoyl-L-alanyl-D-glutamyl-meso-2,6-diaminopimeloyl-D-alanyl-D-alanine + UMP in the cytosol. Phospho-N-acetylmuramoyl-pentapeptide-transferase (meso-2,6-diaminopimelate) (EC 2.7.8.13), encoded by WP_019387922.1.
- UDP-N-acetyl-D-glucosamine + Undecaprenyl-diphospho-N-acetylmuramoyl-L-alanyl-D-glutamyl-meso-2,6-diaminopimeloyl-D-alanyl-D-alanine -> H+ + Undecaprenyl-diphospho-N-acetylmuramoyl-(N-acetylglucosamine)-L-ala-D-glu-meso-2,6-diaminopimeloyl-D-ala-D-ala + UDP in the cytosol. UDP-N-acetylglucosamine-N-acetylmuramyl-(pentapeptide)pyrophosphoryl-undecaprenol N-acetylglucosamine transferase (EC 2.4.1.227), encoded by WP_019387919.1.
- Decanoyl-CoA (n-C10:0CoA) + H2O -> Coenzyme A + Decanoate (n-C10:0) + H+ in the cytosol. Fatty-acid-CoA thioesterase (decanoate) (EC 3.1.2.2), encoded by WP_019386170.1.
- Dodecanoyl-CoA (n-C12:0CoA) + H2O -> Coenzyme A + Dodecanoate (n-C12:0) + H+ in the cytosol. Fatty-acid-CoA thioesterase (dodecanoate) (EC 3.1.2.2), encoded by WP_019386170.1.
- H2O + Tetradecanoyl-CoA (n-C14:0CoA) -> Coenzyme A + H+ + Tetradecanoate (n-C14:0) in the cytosol. Fatty-acid-CoA thioesterase (tetradecanoate) (EC 3.1.2.2), encoded by WP_019386170.1 or WP_019388051.1.
- H2O + Palmitoyl-CoA (n-C16:0CoA) -> Coenzyme A + H+ + Hexadecanoate (n-C16:0) in the cytosol. Fatty-acid-CoA thioesterase (hexadecanoate) (EC 3.1.2.22), encoded by WP_019386170.1 or WP_019388051.1.
- H2O + Stearoyl-CoA (n-C18:0CoA) -> Coenzyme A + H+ + Octadecanoate (n-C18:0) in the cytosol. Fatty-acid-CoA thioesterase (octadecanoate) (EC 3.1.2.2), encoded by WP_019386170.1.
- H2O + Octadecenoyl-CoA (n-C18:1CoA) -> Coenzyme A + H+ + Octadecenoate (n-C18:1) in the cytosol. Fatty-acid-CoA thioesterase (octadecenoate), encoded by WP_019386170.1.
- H2O + Hexanoyl-CoA (n-C6:0CoA) -> Coenzyme A + H+ + Hexanoate (n-C6:0) in the cytosol. Fatty-acid-CoA thioesterase (hexanoate), encoded by WP_019386170.1.
- H2O + Octanoyl-CoA (n-C8:0CoA) -> Coenzyme A + H+ + Octanoate (n-C8:0) in the cytosol. Fatty-acid-CoA thioesterase (octanoate), encoded by WP_019386170.1.
- ATP [cytosol] + Coenzyme A [cytosol] + H+ [periplasm] + Tetradecenoate (n-C14:1) [periplasm] -> AMP [cytosol] + H+ [cytosol] + Diphosphate [cytosol] + Tetradecenoyl-CoA (n-C14:1CoA) [cytosol]. Fatty-acid-CoA ligase (tetradecenoate transport via vectoral Co-A coupling), no gene assigned.
- H2O + Tetradecenoyl-CoA (n-C14:1CoA) -> Coenzyme A + H+ + Tetradecenoate (n-C14:1) in the cytosol. Fatty-acid-CoA thioesterase (tetradecenoate), encoded by WP_019386170.1.
- ATP [cytosol] + Coenzyme A [cytosol] + H+ [periplasm] + Hexadecenoate (n-C16:1) [periplasm] -> AMP [cytosol] + H+ [cytosol] + Hexadecenoyl-CoA (n-C16:1CoA) [cytosol] + Diphosphate [cytosol]. Fatty-acid-CoA ligase (hexadecenoate transport via vectoral Co-A coupling), no gene assigned.
- H2O + Hexadecenoyl-CoA (n-C16:1CoA) -> Coenzyme A + H+ + Hexadecenoate (n-C16:1) in the cytosol. Fatty-acid-CoA thioesterase (hexadecenoate), encoded by WP_019386170.1 or WP_019388051.1.
- Acetyl-CoA + D-Glucosamine 1-phosphate -> N-Acetyl-D-glucosamine 1-phosphate + Coenzyme A + H+ in the cytosol. Glucosamine-1-phosphate N-acetyltransferase (EC 2.3.1.157), encoded by WP_019387108.1.
- N-Acetyl-D-glucosamine 1-phosphate + H+ + UTP -> Diphosphate + UDP-N-acetyl-D-glucosamine in the cytosol. UDP-N-acetylglucosamine diphosphorylase (EC 2.7.7.23), encoded by WP_019387108.1.
- Phosphoenolpyruvate + UDP-N-acetyl-D-glucosamine -> Phosphate + UDP-N-acetyl-3-O-(1-carboxyvinyl)-D-glucosamine in the cytosol. UDP-N-acetylglucosamine 1-carboxyvinyltransferase (EC 2.5.1.7), encoded by WP_019386638.1.
- H+ + Nicotinamide adenine dinucleotide phosphate - reduced + UDP-N-acetyl-3-O-(1-carboxyvinyl)-D-glucosamine -> Nicotinamide adenine dinucleotide phosphate + UDP-N-acetylmuramate in the cytosol. UDP-N-acetylenolpyruvoylglucosamine reductase (EC 1.3.1.98), encoded by WP_019387831.1.
- L-Alanine + ATP + UDP-N-acetylmuramate -> ADP + H+ + Phosphate + UDP-N-acetylmuramoyl-L-alanine in the cytosol. UDP-N-acetylmuramoyl-L-alanine synthetase (EC 6.3.2.8), encoded by WP_019386248.1 or WP_019387918.1.
- ATP + D-Glutamate + UDP-N-acetylmuramoyl-L-alanine -> ADP + H+ + Phosphate + UDP-N-acetylmuramoyl-L-alanyl-D-glutamate in the cytosol. UDP-N-acetylmuramoyl-L-alanyl-D-glutamate synthetase (EC 6.3.2.9), encoded by WP_019387921.1.
- Meso-2,6-Diaminoheptanedioate + ATP + UDP-N-acetylmuramoyl-L-alanyl-D-glutamate -> ADP + H+ + Phosphate + UDP-N-acetylmuramoyl-L-alanyl-D-gamma-glutamyl-meso-2,6-diaminopimelate in the cytosol. UDP-N-acetylmuramoyl-L-alanyl-D-glutamyl-meso-2,6-diaminopimelate synthetase (EC 6.3.2.13), encoded by WP_019387923.1.
- CTP + D-Glucose 1-phosphate + H+ <-> Diphosphate + CDP-glucose in the cytosol. Alpha-D-glucose cytidylyltransferase (EC 2.7.7.33), no gene assigned.
- CDP-glucose -> H2O + CDP-4-dehydro-6-deoxy-D-glucose in the cytosol. CDP glucose 4 6 dehydratase (EC 4.2.1.45), no gene assigned.
- H+ + Nicotinamide adenine dinucleotide - reduced + CDP-4-dehydro-6-deoxy-D-glucose -> H2O + Nicotinamide adenine dinucleotide + CDP-4-dehydro-3-6-dideoxy-D-glucose in the cytosol. CDP 4 dehydro 6 deoxyglucose reductase, no gene assigned.
- H+ + Nicotinamide adenine dinucleotide - reduced + CDP-4-dehydro-3-6-dideoxy-D-glucose -> Nicotinamide adenine dinucleotide + CDP-abequose in the cytosol. CDP abequose synthase, no gene assigned.
- CDP-abequose + Undecaprenyl diphosphate galactose-rhamnose-mannose -> CDP + H+ + Undecaprenyl diphosphate galactose-rhamnose-mannose-abequose in the cytosol. Abequosyl transferase, no gene assigned.
- Acetyl-CoA + Undecaprenyl diphosphate galactose-rhamnose-mannose-abequose -> Coenzyme A + Undecaprenyl diphosphate galactose-rhamnose-mannose-abequose-acetyl in the cytosol. O-antigen Acetyl-Transferase, no gene assigned.
- DTTP + D-Glucose 1-phosphate + H+ -> DTDPglucose + Diphosphate in the cytosol. Glucose-1-phosphate thymidylyltransferase (EC 2.7.7.24), encoded by WP_019388001.1.
- DTDPglucose -> DTDP-4-dehydro-6-deoxy-D-glucose + H2O in the cytosol. DTDPglucose 4,6-dehydratase (EC 4.2.1.46), encoded by WP_019386069.1 or WP_019387367.1 or WP_019388000.1.
- DTDP-4-dehydro-6-deoxy-D-glucose -> DTDP-4-dehydro-6-deoxy-L-mannose in the cytosol. DTDP-4-dehydrorhamnose 3,5-epimerase (EC 5.1.3.13), encoded by WP_019388002.1.
- DTDP-4-dehydro-6-deoxy-L-mannose + H+ + Nicotinamide adenine dinucleotide phosphate - reduced -> DTDP-L-rhamnose + Nicotinamide adenine dinucleotide phosphate in the cytosol. DTDP-4-dehydrorhamnose reductase (EC 1.1.1.133), encoded by WP_019388003.1.
- DTDP-L-rhamnose + Undecaprenyl diphosphate galactose -> DTDP + H+ + Undecaprenyl diphosphate galactose-rhamnose in the cytosol. Rhamnosyl transferase, no gene assigned.
- GDP-D-mannose + Undecaprenyl diphosphate galactose-rhamnose -> GDP + H+ + Undecaprenyl diphosphate galactose-rhamnose-mannose in the cytosol. Mannosyl transferase, no gene assigned.
- D-Glucose 1-phosphate + H+ + UTP -> Diphosphate + UDPglucose in the cytosol. UTP-glucose-1-phosphate uridylyltransferase (irreversible) (EC 2.7.7.9), encoded by WP_019388045.1.
- H2O + 2 Nicotinamide adenine dinucleotide + UDPglucose -> 3 H+ + 2 Nicotinamide adenine dinucleotide - reduced + UDP-D-glucuronate in the cytosol. UDPglucose 6-dehydrogenase (EC 1.1.1.22), encoded by WP_026010147.1.
- D-Fructose 6-phosphate + L-Glutamine -> D-Glucosamine 6-phosphate + L-Glutamate in the cytosol. Glutamine-fructose-6-phosphate transaminase (EC 2.6.1.16), encoded by WP_019388467.1.
- D-Glucosamine 1-phosphate <-> D-Glucosamine 6-phosphate in the cytosol. Phosphoglucosamine mutase (EC 5.4.2.10), no gene assigned.
- D-Glutamate <-> L-Glutamate in the cytosol. Glutamate racemase (EC 5.1.1.3), encoded by WP_019387659.1.
- H2O + 1D-myo-Inositol 1-phosphate -> Myo-Inositol + Phosphate in the cytosol. Myo-inositol 1-phosphatase (EC 3.1.3.25), encoded by WP_019386887.1.
- H2O + Undecaprenyl diphosphate -> H+ + Phosphate + Undecaprenyl phosphate in the cytosol. Undecaprenyl-diphosphatase, encoded by WP_019386033.1.
- 2 H+ + Undecaprenyl phosphate + UDPgalactose -> UMP + Undecaprenyl diphosphate galactose in the cytosol. Undecaprenol-phosphate galactosephosphotransferase, no gene assigned.
- Undecaprenyl phosphate + Uridine 5''-diphospho-{beta}-4-deoxy-4-amino-L-arabinose -> Undecaprenyl phosphate-4-amino-4-deoxy-L-arabinose + UDP in the cytosol. Undecaprenyl phosphate 4-amino-4-deoxy L-arabinose synthase, encoded by WP_019387105.1.
- H2O + Undecaprenyl diphosphate -> H+ + Phosphate + Undecaprenyl phosphate in the extracellular space. Undecaprenyl-diphosphatase (periplasm), encoded by WP_019386033.1.
- GDP-D-mannose + H2O -> GMP + 2 H+ + D-Mannose 1-phosphate in the cytosol. GDP-mannose phyrophosphatase (EC 3.6.1.21), encoded by WP_019387437.1.
- GDP + H+ + D-Mannose 1-phosphate -> GDP-D-mannose + Phosphate in the cytosol. Mannose-1-phosphate guanylyltransferase (GDP) (EC 2.7.7.22), encoded by WP_026009899.1.

Genes: WP_019386674.1, WP_019388626.1, WP_019388808.1, WP_026009981.1, WP_019386858.1, WP_019386904.1, WP_019388833.1, WP_019386572.1, WP_019386596.1, WP_019387484.1, WP_019386170.1, WP_019388051.1, WP_019387108.1, WP_019388001.1, WP_019388045.1, WP_019387437.1, WP_019388467.1, WP_019387659.1, WP_026009899.1, WP_019386887.1, WP_019387922.1, WP_019388002.1, WP_019388003.1, WP_019386069.1, WP_019387367.1, WP_019388000.1, WP_019387923.1, WP_019386638.1, WP_019387919.1, WP_019387921.1, WP_019386248.1, WP_019387918.1, WP_019387831.1, WP_019386033.1, WP_026010147.1, WP_019386211.1, WP_019387105.1